Citrate cycle (TCA cycle) - Kutzneria buriramensis
KEGG pathway kbr00020
Organism: Kutzneria buriramensis (Prokaryotes > Bacteria > Actinomycetota > Kutzneria)
The steps and any description are KEGG's general ones. This genome's genes are matched to them by orthology.
Only part of this genome's gene assignments is listed here.
Class: Metabolism > Carbohydrate metabolism

Citrate cycle, second carbon oxidation, 2-oxoglutarate => oxaloacetate (module M00011, complete in this genome):
1) 2-Oxoglutarate + Enzyme N6-(lipoyl)lysine => [Dihydrolipoyllysine-residue succinyltransferase] S-succinyldihydrolipoyllysine. 2-Oxoglutarate + Thiamin diphosphate <=> 3-Carboxy-1-hydroxypropyl-ThPP + CO2 (R00621, EC 1.2.4.2). Catalysed by multifunctional 2-oxoglutarate metabolism enzyme: Q4V65_31045. Then: 3-Carboxy-1-hydroxypropyl-ThPP + Enzyme N6-(lipoyl)lysine <=> [Dihydrolipoyllysine-residue succinyltransferase] S-succinyldihydrolipoyllysine + Thiamin diphosphate (R03316, EC 1.2.4.2). Catalysed by multifunctional 2-oxoglutarate metabolism enzyme: Q4V65_31045. Alternatively: 2-Oxoglutarate + Enzyme N6-(lipoyl)lysine <=> [Dihydrolipoyllysine-residue succinyltransferase] S-succinyldihydrolipoyllysine + CO2 (R01700, EC 1.2.4.2). Catalysed by multifunctional 2-oxoglutarate metabolism enzyme: Q4V65_31045.
2) [Dihydrolipoyllysine-residue succinyltransferase] S-succinyldihydrolipoyllysine <=> Succinyl-CoA + Enzyme N6-(dihydrolipoyl)lysine. Succinyl-CoA + Enzyme N6-(dihydrolipoyl)lysine <=> CoA + [Dihydrolipoyllysine-residue succinyltransferase] S-succinyldihydrolipoyllysine (R02570, EC 2.3.1.61). Catalysed by multifunctional 2-oxoglutarate metabolism enzyme: Q4V65_31045.
3) Enzyme N6-(dihydrolipoyl)lysine <=> Enzyme N6-(lipoyl)lysine. Enzyme N6-(dihydrolipoyl)lysine + NAD+ <=> Enzyme N6-(lipoyl)lysine + NADH + H+ (R07618, EC 1.8.1.4). Catalysed by dihydrolipoyl dehydrogenase: lpdA (Q4V65_14925), lpdA (Q4V65_16475).
- Alternative to steps 1-2: 2-Oxoglutarate <=> Succinyl-CoA. 2 Reduced ferredoxin + Succinyl-CoA + CO2 + 2 H+ <=> 2 Oxidized ferredoxin + 2-Oxoglutarate + CoA (R01197, EC 1.2.7.11, 1.2.7.3). Catalysed by 2-oxoglutarate/2-oxoacid ferredoxin oxidoreductase subunit beta: Q4V65_28740.
4) Succinyl-CoA <=> Succinate. ATP + Succinate + CoA <=> ADP + Orthophosphate + Succinyl-CoA (R00405, EC 6.2.1.5). Catalysed by succinyl-CoA synthetase alpha subunit: sucD (Q4V65_29745), sucD (Q4V65_40100); succinyl-CoA synthetase beta subunit: sucC (Q4V65_29740), sucC (Q4V65_40105).
5) Succinate <=> Fumarate. Quinone + Succinate <=> Hydroquinone + Fumarate (R02164, EC 1.3.5.1). Catalysed by succinate dehydrogenase iron-sulfur subunit: Q4V65_36195; succinate dehydrogenase cytochrome b subunit: Q4V65_12425.
6) Fumarate <=> (S)-Malate. Reaction R01082.
7) (S)-Malate => Oxaloacetate. Reaction R00342 or R00361.

Citrate cycle, first carbon oxidation, oxaloacetate => 2-oxoglutarate (module M00010, complete in this genome):
1) Oxaloacetate + Acetyl-CoA <=> Citrate. Reaction R00351.
2) Citrate <=> Isocitrate. Citrate <=> cis-Aconitate + H2O (R01325, EC 4.2.1.3). Catalysed by aconitate hydratase A / 2-methylisocitrate dehydratase: acnA (Q4V65_41630). Then: Isocitrate <=> cis-Aconitate + H2O (R01900, EC 4.2.1.3). Catalysed by aconitate hydratase A / 2-methylisocitrate dehydratase: acnA. Alternatively: Citrate <=> Isocitrate (R01324, EC 4.2.1.3). Catalysed by aconitate hydratase A / 2-methylisocitrate dehydratase: acnA.
3) Isocitrate => 2-Oxoglutarate. Isocitrate + NADP+ <=> Oxalosuccinate + NADPH + H+ (R01899, EC 1.1.1.42). Catalysed by isocitrate dehydrogenase: Q4V65_29935. Then: Oxalosuccinate <=> 2-Oxoglutarate + CO2 (R00268, EC 1.1.1.42). Catalysed by isocitrate dehydrogenase: Q4V65_29935. Alternatively: Isocitrate + NADP+ <=> 2-Oxoglutarate + CO2 + NADPH + H+ (R00267, EC 1.1.1.42). Catalysed by isocitrate dehydrogenase: Q4V65_29935.

Further reactions:
- Pyruvate <=> Acetyl-CoA. 2 Reduced ferredoxin + Acetyl-CoA + CO2 + 2 H+ <=> 2 Oxidized ferredoxin + Pyruvate + CoA (R01196, EC 1.2.7.11). Catalysed by 2-oxoglutarate/2-oxoacid ferredoxin oxidoreductase subunit beta: Q4V65_28740.

Modules complete in this genome:
- Citrate cycle, first carbon oxidation, oxaloacetate => 2-oxoglutarate (M00010)
- Citrate cycle, second carbon oxidation, 2-oxoglutarate => oxaloacetate (M00011)
- Gluconeogenesis, oxaloacetate => fructose-6P (M00003)
